A KEGG organism pathway
Organism: Denitrobacterium detoxificans (Prokaryotes > Bacteria > Actinomycetota > Denitrobacterium)
Projected from a reference pathway through KEGG orthologs, so not all of it need apply to this organism.

[Reactions]
L-Glutamate => L-Glutamyl 5-phosphate. ATP + L-Glutamate <=> ADP + L-Glutamyl 5-phosphate (R00239, EC 2.7.2.11). Catalysed by glutamate 5-kinase: AAY81_06575.
L-Glutamyl 5-phosphate => L-Glutamate 5-semialdehyde. L-Glutamate 5-semialdehyde + Orthophosphate + NADP+ <=> L-Glutamyl 5-phosphate + NADPH + H+ (R03313, EC 1.2.1.41). Catalysed by glutamate-5-semialdehyde dehydrogenase: proA (AAY81_06570).

The pathway described above: Carbapenem biosynthesis - Denitrobacterium detoxificans
KEGG pathway ddt00332
Class: Metabolism > Biosynthesis of other secondary metabolites
